Bifidobacterium shunt in Hypericibacter adhaerens
Subsystem of Hypericibacter-adhaerens (paromita98/RECONSTRUCTION-OF-GENOME-SCALE-METABOLIC-MODEL), a genome-scale metabolic model of Hypericibacter adhaerens. It holds 35 reactions and 13 genes.

1. ATP:D-glucose 6-phosphotransferase (rxn00216_c0), EC 2.7.1.1, 2.7.1.2
   D-Glucose + ATP => H+ + ADP + D-glucose-6-phosphate  (cytosol)
   Genes: NZ_CP042582_1_3193276_3194184

2. D-glucose-6-phosphate aldose-ketose-isomerase (rxn00558_c0), EC 5.3.1.9
   D-glucose-6-phosphate <=> D-fructose-6-phosphate  (cytosol)
   Genes: NZ_CP042582_1_1429220_1427628

3. D-Fructose 6-phosphate:D-glyceraldehyde-3-phosphate glycolaldehyde transferase (rxn00785_c0), EC 2.2.1.1
   D-fructose-6-phosphate + Glyceraldehyde3-phosphate <=> D-Xylulose5-phosphate + D-Erythrose4-phosphate  (cytosol)
   Genes: NZ_CP042582_1_4390908_4392818

4. D-Ribulose-5-phosphate 3-epimerase (rxn01116_c0), EC 5.1.3.1
   D-Ribulose5-phosphate <=> D-Xylulose5-phosphate  (cytosol)
   Genes: NZ_CP042582_1_5723529_5722855

5. Sedoheptulose-7-phosphate:D-glyceraldehyde-3-phosphate glycolaldehyde transferase (rxn01200_c0), EC 2.2.1.1
   Glyceraldehyde3-phosphate + Sedoheptulose7-phosphate <=> ribose-5-phosphate + D-Xylulose5-phosphate  (cytosol)
   Genes: NZ_CP042582_1_4390908_4392818

6. D-ribose-5-phosphate aldose-ketose-isomerase (rxn00777_c0), EC 5.3.1.6
   ribose-5-phosphate <=> D-Ribulose5-phosphate  (cytosol)

7. D-ribose-5-phosphate aldose-ketose-isomerase (rxn15114_c0), EC 5.3.1.6
   alpha-D-Ribose 5-phosphate <=> D-Ribulose5-phosphate  (cytosol)

8. sedoheptulose-7-phosphate:D-glyceraldehyde-3-phosphate glycolaldehydetransferase (rxn04443_c0), EC 2.2.1.1
   ribose-5-phosphate + Aminofructose 6-phosphate <=> Sedoheptulose7-phosphate + Iminoerythrose 4-phosphate  (cytosol)
   Genes: NZ_CP042582_1_4390908_4392818

9. sedoheptulose-7-phosphate:D-glyceraldehyde-3-phosphate glyceronetransferase (rxn01333_c0), EC 2.2.1.2
   Glyceraldehyde3-phosphate + Sedoheptulose7-phosphate <=> D-fructose-6-phosphate + D-Erythrose4-phosphate  (cytosol)
   Genes: NZ_CP042582_1_5221100_5221735

10. beta-D-Glucose 6-phosphate ketol-isomerase (rxn02380_c0), EC 5.3.1.9
   beta-D-Glucose 6-phosphate <=> D-fructose-6-phosphate  (cytosol)
   Genes: NZ_CP042582_1_1429220_1427628

11. beta-D-Fructose 6-phosphate:D-glyceraldehyde-3-phosphate glycolaldehyde transferase (rxn15271_c0), EC 2.2.1.1
   Glyceraldehyde3-phosphate + 6-O-phosphonato-beta-D-fructofuranose <=> D-Xylulose5-phosphate + D-Erythrose4-phosphate  (cytosol)
   Genes: NZ_CP042582_1_4390908_4392818

12. D-xylulose-5-phosphate:thiamin diphosphate glycolaldehydetransferase (rxn04676_c0), EC 2.2.1.1
   TPP + D-Xylulose5-phosphate <=> Glyceraldehyde3-phosphate + 2-(1,2-Dihydroxyethyl)-TPP  (cytosol)
   Genes: NZ_CP042582_1_4390908_4392818

13. D-Glyceraldehyde-3-phosphate:NAD+ oxidoreductase(phosphorylating) (rxn00781_c0), EC 1.2.1.12
   Phosphate + NAD + Glyceraldehyde3-phosphate <=> H+ + NADH + 1,3-Bisphospho-D-glycerate  (cytosol)
   Genes: NZ_CP042582_1_4393162_4394172

14. ATP:3-phospho-D-glycerate 1-phosphotransferase (rxn01100_c0), EC 2.7.2.3
   3-Phosphoglycerate + ATP <=> ADP + 1,3-Bisphospho-D-glycerate  (cytosol)
   Genes: NZ_CP042582_1_5305672_5304482

15. Sedoheptulose-7-phosphate:D-glyceraldehyde-3-phosphate glycolaldehyde transferase (rxn15228_c0), EC 2.2.1.1
   Glyceraldehyde3-phosphate + Sedoheptulose7-phosphate <=> D-Xylulose5-phosphate + alpha-D-Ribose 5-phosphate  (cytosol)
   Genes: NZ_CP042582_1_4390908_4392818

16. sedoheptulose-7-phosphate:D-glyceraldehyde-3-phosphate glycolaldehydetransferase (rxn15630_c0), EC 2.2.1.1
   Aminofructose 6-phosphate + alpha-D-Ribose 5-phosphate <=> Sedoheptulose7-phosphate + Iminoerythrose 4-phosphate  (cytosol)
   Genes: NZ_CP042582_1_4390908_4392818

17. D-Sedoheptulose-7-phosphate:thiamin diphosphate glycolaldehydetransferase (rxn04678_c0), EC 2.2.1.1
   TPP + Sedoheptulose7-phosphate <=> ribose-5-phosphate + 2-(1,2-Dihydroxyethyl)-TPP  (cytosol)
   Genes: NZ_CP042582_1_4390908_4392818

18. D-Sedoheptulose-7-phosphate:thiamin diphosphate glycolaldehydetransferase (rxn15640_c0), EC 2.2.1.1
   TPP + Sedoheptulose7-phosphate <=> 2-(1,2-Dihydroxyethyl)-TPP + alpha-D-Ribose 5-phosphate  (cytosol)
   Genes: NZ_CP042582_1_4390908_4392818

19. alpha-D-Glucose 6-phosphate ketol-isomerase (rxn01977_c0), EC 5.3.1.9
   D-glucose-6-phosphate <=> beta-D-Glucose 6-phosphate  (cytosol)
   Genes: NZ_CP042582_1_1429220_1427628

20. ATP:acetate phosphotransferase (rxn00225_c0), EC 2.7.2.1
   ATP + Acetate <=> ADP + Acetylphosphate  (cytosol)
   Genes: NZ_CP042582_1_1335002_1333824 or NZ_CP042582_1_969513_970649

21. 2-phospho-D-glycerate hydro-lyase (phosphoenolpyruvate-forming) (rxn00459_c0), EC 4.2.1.11
   2-Phospho-D-glycerate <=> H2O + Phosphoenolpyruvate  (cytosol)
   Genes: NZ_CP042582_1_2537377_2536100 or NZ_CP042582_1_3350804_3352039

22. ATP:pyruvate 2-O-phosphotransferase (rxn00148_c0), EC 2.7.1.40
   H+ + ADP + Phosphoenolpyruvate => Pyruvate + ATP  (cytosol)
   Genes: NZ_CP042582_1_4466086_4467474

23. GTP:pyruvate 2-O-phosphotransferase (rxn00304_c0), EC 2.7.1.40
   H+ + Phosphoenolpyruvate + GDP => Pyruvate + GTP  (cytosol)
   Genes: NZ_CP042582_1_4466086_4467474

24. CTP:pyruvate 2-O-phosphotransferase (rxn00411_c0), EC 2.7.1.40
   H+ + Phosphoenolpyruvate + CDP => Pyruvate + CTP  (cytosol)
   Genes: NZ_CP042582_1_4466086_4467474

25. UTP:pyruvate 2-O-phosphotransferase (rxn00460_c0), EC 2.7.1.40
   H+ + UDP + Phosphoenolpyruvate => Pyruvate + UTP  (cytosol)
   Genes: NZ_CP042582_1_4466086_4467474

26. ITP:pyruvate 2-O-phosphotransferase (rxn00517_c0), EC 2.7.1.40
   H+ + Phosphoenolpyruvate + IDP => Pyruvate + ITP  (cytosol)
   Genes: NZ_CP042582_1_4466086_4467474

27. dATP:pyruvate 2-O-phosphotransferase (rxn00840_c0), EC 2.7.1.40
   H+ + Phosphoenolpyruvate + dADP => Pyruvate + dATP  (cytosol)
   Genes: NZ_CP042582_1_4466086_4467474

28. dGTP:pyruvate 2-O-phosphotransferase (rxn01354_c0), EC 2.7.1.40
   H+ + Phosphoenolpyruvate + dGDP => Pyruvate + dGTP  (cytosol)
   Genes: NZ_CP042582_1_4466086_4467474

29. NTP:pyruvate O2-phosphotransferase (rxn01667_c0), EC 2.7.1.40
   H+ + Phosphoenolpyruvate + NDP => Pyruvate + NTP  (cytosol)
   Genes: NZ_CP042582_1_4466086_4467474

30. 2-Phospho-D-glycerate 2,3-phosphomutase (rxn01106_c0), EC 5.4.2.12
   2-Phospho-D-glycerate <=> 3-Phosphoglycerate  (cytosol)
   Genes: NZ_CP042582_1_5194472_5195986

31. ATP:beta-D-glucose 6-phosphotransferase (rxn01169_c0), EC 2.7.1.1, 2.7.1.2
   ATP + beta-D-Glucose => H+ + ADP + beta-D-Glucose 6-phosphate  (cytosol)
   Genes: NZ_CP042582_1_3193276_3194184

32. 3-Phospho-D-erythronate hydro-lyase (rxn02936_c0), EC 4.2.1.11
   3-Phospho-D-erythronate <=> H2O + Phosphoenol-4-deoxy-3-tetrulosonate  (cytosol)
   Genes: NZ_CP042582_1_2537377_2536100 or NZ_CP042582_1_3350804_3352039

33. ATP:alpha-D-glucose 6-phosphotransferase (rxn15249_c0), EC 2.7.1.1, 2.7.1.2
   ATP + ALPHA-D-GLUCOSE => H+ + ADP + 6-O-phosphonato-alpha-D-glucopyranose  (cytosol)
   Genes: NZ_CP042582_1_3193276_3194184

34. alpha-D-Glucose 6-phosphate ketol-isomerase (rxn15364_c0), EC 5.3.1.9
   6-O-phosphonato-alpha-D-glucopyranose <=> 6-O-phosphonato-beta-D-fructofuranose  (cytosol)
   Genes: NZ_CP042582_1_1429220_1427628

35. Ribulose Phosphate 3 Epimerase (rxn33862_c0), EC 5.1.3.1
   L-ribulose-5-phosphate <=> L-Xylulose 5-phosphate  (cytosol)
   Genes: NZ_CP042582_1_5723529_5722855